S-adenosylmethioninamine biosynthesis in Aptenodytes forsteri

Class: Amine and polyamine biosynthesis. Proteins placed by automatic annotation (unreviewed entries).

Sub-pathway: S-adenosylmethioninamine from S-adenosyl-L-methionine
Step 1 of 1: adenosylmethionine decarboxylase (EC 4.1.1.50). Genes: AS27_05581 (A0A087RKZ7)
  S-adenosyl-L-methionine + H(+) = S-adenosyl 3-(methylsulfanyl)propylamine + CO2 [RHEA:15981]
